One subsystem of EMBL GEMs Micromonospora pattaloongensis DSM 45245, a genome-scale metabolic model of Micromonospora pattaloongensis DSM 45245: 13 reactions and 5 genes.
The model file names no subsystems; reactions are grouped by the subsystem or pathway that their identifiers have in BiGG, VMH, KEGG or MetaCyc, so a group may be only a fragment of its pathway.

1. Alpha amylase, EC 3.2.1.1
   Starch -> Dextrin  (extracellular space)
   Genes: WP_091561854.1

2. Aldehyde dehydrogenase  propanal  NAD
   H2O + NAD+ + Propanal -> 2 H+ + NADH + Propionate (n-C3:0)  (cytosol)
   Genes: WP_091552364.1

3. Aldehyde dehydrogenase  aminoacetaldehyde  NAD
   H2O + NAD+ + Aminoacetaldehyde -> Glycine + H+ + NADH  (cytosol)
   Genes: WP_091552364.1

4. Aldehyde dehydrogenase  hexanal  NAD, EC 1.2.1.3, 1.2.1.36, 1.2.1.48
   H2O + NAD+ + Hexanal -> 2 H+ + Hexanoate (n-C6:0) + NADH  (cytosol)
   Genes: WP_091552364.1

5. Beta glucosidase  cellobiose, EC 3.2.1.21, 3.2.1.74
   H2O + Cellobiose -> 2 D-Glucose  (extracellular space)
   Genes: WP_091553432.1

6. Beta glucosidase  methyl alpha D glucoside, EC 3.2.1.21
   H2O + Alpha Methyl D glucoside -> D-Glucose + Methanol  (extracellular space)
   Genes: WP_091553432.1

7. Beta glucosidase, EC 3.2.1.21
   H2O + Beta Methylglucoside -> D-Glucose + Methanol  (extracellular space)
   Genes: WP_091553432.1

8. Glyoxalate carboligase, EC 4.1.1.47
   2 Glyoxylate + H+ -> CO2 + 2 Hydroxy 3 oxopropanoate  (cytosol)
   Genes: WP_091552535.1

9. 2 hydroxy 3 oxopropionate reductase  NAD, EC 1.1.1, 1.1.1.60
   (R)-Glycerate + NAD+ <-> H+ + NADH + 2 Hydroxy 3 oxopropanoate  (cytosol)

10. Inositol catabolic reactions  lumped
   ATP + 2-Inosose -> ADP + Dihydroxyacetone phosphate + 2 H+ + Malonate semialdehyde  (cytosol)

11. B phosphoglucomutase, EC 5.4.2.6
   Beta D glucose 6 phosphate <-> Beta D Glucose 1 phosphate  (cytosol)

12. Salicin 6 phosphate glucohydrolase, EC 3.2.1.86
   H2O + Salicin 6-phosphate -> D-Glucose 6-phosphate + 2 Hydroxymethyl phenol  (cytosol)
   Genes: WP_091553432.1

13. Tartrate decarboxylase, EC 4.1.1.73
   H+ + L-tartrate -> CO2 + (R)-Glycerate  (cytosol)
   Genes: WP_091556673.1

Genes: WP_091561854.1, WP_091552364.1, WP_091553432.1, WP_091552535.1, WP_091556673.1

Subsystem: Carbohydrates and related molecules